A KEGG organism pathway
Organism: Aspergillus oryzae (Eukaryotes > Fungi > Ascomycetes > Eurotiomycetes)
Projected from a reference pathway through KEGG orthologs, so not all of it need apply to this organism.

Reaction sequence 1:
1) Palmitoyl-CoA => trans-Hexadec-2-enoyl-CoA. Palmitoyl-CoA + FAD <=> trans-Hexadec-2-enoyl-CoA + FADH2 (R01279, EC 1.3.3.6, 1.3.8.7). Catalysed by acyl-CoA oxidase: unnamed protein product (AO090005000479), unnamed protein product (AO090010000014), unnamed protein product (AO090026000762); acyl-CoA dehydrogenase: unnamed protein product (AO090005000494), unnamed protein product (AO090009000596).
2) trans-Hexadec-2-enoyl-CoA <=> (S)-3-Hydroxyhexadecanoyl-CoA. (S)-3-Hydroxyhexadecanoyl-CoA <=> trans-Hexadec-2-enoyl-CoA + H2O (R04738, EC 4.2.1.17). Catalysed by enoyl-CoA hydratase: unnamed protein product (AO090011000537).
3) (S)-3-Hydroxyhexadecanoyl-CoA <=> 3-Oxopalmitoyl-CoA. (S)-3-Hydroxyhexadecanoyl-CoA + NAD+ <=> 3-Oxopalmitoyl-CoA + NADH + H+ (R04737, EC 1.1.1.35). Catalysed by 3-hydroxyacyl-CoA dehydrogenase: unnamed protein product (AO090009000113).
4) 3-Oxopalmitoyl-CoA <=> Tetradecanoyl-CoA + Acetyl-CoA. Tetradecanoyl-CoA + Acetyl-CoA <=> CoA + 3-Oxopalmitoyl-CoA (R03991, EC 2.3.1.16). Catalysed by acetyl-CoA acyltransferase 1: unnamed protein product (AO090003001121), unnamed protein product (AO090005000090), unnamed protein product (AO090012000715), unnamed protein product (AO090026000515).
5) Tetradecanoyl-CoA => trans-Tetradec-2-enoyl-CoA. Tetradecanoyl-CoA + FAD <=> trans-Tetradec-2-enoyl-CoA + FADH2 (R03990, EC 1.3.3.6, 1.3.8.7). Catalysed by acyl-CoA oxidase: unnamed protein product; acyl-CoA dehydrogenase: unnamed protein product.
6) trans-Tetradec-2-enoyl-CoA <=> (S)-3-Hydroxytetradecanoyl-CoA. (S)-3-Hydroxytetradecanoyl-CoA <=> trans-Tetradec-2-enoyl-CoA + H2O (R04740, EC 4.2.1.17). Catalysed by enoyl-CoA hydratase: unnamed protein product.
7) (S)-3-Hydroxytetradecanoyl-CoA <=> 3-Oxotetradecanoyl-CoA. (S)-3-Hydroxytetradecanoyl-CoA + NAD+ <=> 3-Oxotetradecanoyl-CoA + NADH (R04739, EC 1.1.1.35). Catalysed by 3-hydroxyacyl-CoA dehydrogenase: unnamed protein product.
8) 3-Oxotetradecanoyl-CoA <=> Lauroyl-CoA + Acetyl-CoA. Lauroyl-CoA + Acetyl-CoA <=> CoA + 3-Oxotetradecanoyl-CoA (R03858, EC 2.3.1.16). Catalysed by acetyl-CoA acyltransferase 1: unnamed protein product.
9) Lauroyl-CoA => 2-trans-Dodecenoyl-CoA. Lauroyl-CoA + FAD <=> 2-trans-Dodecenoyl-CoA + FADH2 (R03857, EC 1.3.3.6, 1.3.8.7). Catalysed by acyl-CoA oxidase: unnamed protein product; acyl-CoA dehydrogenase: unnamed protein product.
10) 2-trans-Dodecenoyl-CoA <=> (S)-3-Hydroxydodecanoyl-CoA. (S)-3-Hydroxydodecanoyl-CoA <=> 2-trans-Dodecenoyl-CoA + H2O (R04170, EC 4.2.1.17). Catalysed by enoyl-CoA hydratase: unnamed protein product.
11) (S)-3-Hydroxydodecanoyl-CoA <=> 3-Oxododecanoyl-CoA. (S)-3-Hydroxydodecanoyl-CoA + NAD+ <=> 3-Oxododecanoyl-CoA + NADH + H+ (R04741, EC 1.1.1.35). Catalysed by 3-hydroxyacyl-CoA dehydrogenase: unnamed protein product.
12) 3-Oxododecanoyl-CoA <=> Decanoyl-CoA + Acetyl-CoA. Decanoyl-CoA + Acetyl-CoA <=> CoA + 3-Oxododecanoyl-CoA (R04742, EC 2.3.1.16). Catalysed by acetyl-CoA acyltransferase 1: unnamed protein product.
13) Decanoyl-CoA => trans-Dec-2-enoyl-CoA. Decanoyl-CoA + FAD <=> trans-Dec-2-enoyl-CoA + FADH2 (R04754, EC 1.3.3.6, 1.3.8.7). Catalysed by acyl-CoA oxidase: unnamed protein product; acyl-CoA dehydrogenase: unnamed protein product.
14) trans-Dec-2-enoyl-CoA <=> (S)-Hydroxydecanoyl-CoA. (S)-Hydroxydecanoyl-CoA <=> trans-Dec-2-enoyl-CoA + H2O (R04744, EC 4.2.1.17). Catalysed by enoyl-CoA hydratase: unnamed protein product.
15) (S)-Hydroxydecanoyl-CoA <=> 3-Oxodecanoyl-CoA. (S)-Hydroxydecanoyl-CoA + NAD+ <=> 3-Oxodecanoyl-CoA + NADH + H+ (R04743, EC 1.1.1.35). Catalysed by 3-hydroxyacyl-CoA dehydrogenase: unnamed protein product.
16) 3-Oxodecanoyl-CoA <=> Octanoyl-CoA + Acetyl-CoA. Octanoyl-CoA + Acetyl-CoA <=> CoA + 3-Oxodecanoyl-CoA (R03778, EC 2.3.1.16). Catalysed by acetyl-CoA acyltransferase 1: unnamed protein product.
17) Octanoyl-CoA => trans-Oct-2-enoyl-CoA. Octanoyl-CoA + FAD <=> trans-Oct-2-enoyl-CoA + FADH2 (R03777, EC 1.3.3.6, 1.3.8.7). Catalysed by acyl-CoA oxidase: unnamed protein product; acyl-CoA dehydrogenase: unnamed protein product.
18) trans-Oct-2-enoyl-CoA <=> (S)-3-Hydroxyoctanoyl-CoA. (S)-3-Hydroxyoctanoyl-CoA <=> trans-Oct-2-enoyl-CoA + H2O (R04746, EC 4.2.1.17). Catalysed by enoyl-CoA hydratase: unnamed protein product.
19) (S)-3-Hydroxyoctanoyl-CoA <=> 3-Oxooctanoyl-CoA. (S)-3-Hydroxyoctanoyl-CoA + NAD+ <=> 3-Oxooctanoyl-CoA + NADH + H+ (R04745, EC 1.1.1.35). Catalysed by 3-hydroxyacyl-CoA dehydrogenase: unnamed protein product.
20) 3-Oxooctanoyl-CoA <=> Hexanoyl-CoA + Acetyl-CoA. Hexanoyl-CoA + Acetyl-CoA <=> CoA + 3-Oxooctanoyl-CoA (R04747, EC 2.3.1.16). Catalysed by acetyl-CoA acyltransferase 1: unnamed protein product.
21) Hexanoyl-CoA => trans-Hex-2-enoyl-CoA. Hexanoyl-CoA + FAD <=> trans-Hex-2-enoyl-CoA + FADH2 (R04751, EC 1.3.3.6, 1.3.8.5, 1.3.8.7). Catalysed by acyl-CoA oxidase: unnamed protein product; acyl-CoA dehydrogenase: unnamed protein product; short-chain 2-methylacyl-CoA dehydrogenase: unnamed protein product (AO090005001248).
22) trans-Hex-2-enoyl-CoA <=> (S)-Hydroxyhexanoyl-CoA. (S)-Hydroxyhexanoyl-CoA <=> trans-Hex-2-enoyl-CoA + H2O (R04749, EC 4.2.1.17). Catalysed by enoyl-CoA hydratase: unnamed protein product.
23) (S)-Hydroxyhexanoyl-CoA <=> 3-Oxohexanoyl-CoA. (S)-Hydroxyhexanoyl-CoA + NAD+ <=> 3-Oxohexanoyl-CoA + NADH + H+ (R04748, EC 1.1.1.35). Catalysed by 3-hydroxyacyl-CoA dehydrogenase: unnamed protein product.
24) 3-Oxohexanoyl-CoA <=> Butanoyl-CoA + Acetyl-CoA. Acetyl-CoA + Butanoyl-CoA <=> CoA + 3-Oxohexanoyl-CoA (R01177, EC 2.3.1.16, 2.3.1.9). Catalysed by acetyl-CoA C-acetyltransferase: unnamed protein product (AO090103000012), unnamed protein product (AO090103000406); acetyl-CoA acyltransferase 1: unnamed protein product.
25) Butanoyl-CoA => Crotonoyl-CoA. Butanoyl-CoA + FAD <=> FADH2 + Crotonoyl-CoA (R01175, EC 1.3.3.6, 1.3.8.7). Catalysed by acyl-CoA oxidase: unnamed protein product; acyl-CoA dehydrogenase: unnamed protein product; short-chain 2-methylacyl-CoA dehydrogenase: unnamed protein product.
26) Crotonoyl-CoA <=> (S)-3-Hydroxybutanoyl-CoA. (S)-3-Hydroxybutanoyl-CoA <=> Crotonoyl-CoA + H2O (R03026, EC 4.2.1.17). Catalysed by enoyl-CoA hydratase: unnamed protein product.
27) (S)-3-Hydroxybutanoyl-CoA <=> Acetoacetyl-CoA. (S)-3-Hydroxybutanoyl-CoA + NAD+ <=> Acetoacetyl-CoA + NADH + H+ (R01975, EC 1.1.1.35). Catalysed by 3-hydroxyacyl-CoA dehydrogenase: unnamed protein product.
28) Acetoacetyl-CoA <=> Acetyl-CoA. 2 Acetyl-CoA <=> CoA + Acetoacetyl-CoA (R00238, EC 2.3.1.16, 2.3.1.9). Catalysed by acetyl-CoA C-acetyltransferase: unnamed protein product; acetyl-CoA acyltransferase 1: unnamed protein product.

Further reactions:
Hexadecanoic acid <=> Palmitoyl-CoA. ATP + Hexadecanoic acid + CoA <=> AMP + Palmitoyl-CoA + Diphosphate (R01280, EC 6.2.1.3). Catalysed by long-chain-fatty-acid---CoA ligase: unnamed protein product (AO090011000642), unnamed protein product (AO090102000633).
Glutaryl-CoA => Crotonoyl-CoA. Glutaryl-CoA + FAD <=> FADH2 + Crotonoyl-CoA + CO2 (R02487, EC 1.3.8.6). Catalysed by glutaryl-CoA dehydrogenase: unnamed protein product (AO090020000074).
cis,cis-3,6-Dodecadienoyl-CoA <=> trans,cis-Lauro-2,6-dienoyl-CoA (R04756, EC 5.3.3.8). Catalysed by Delta3-Delta2-enoyl-CoA isomerase: unnamed protein product (AO090005000236), unnamed protein product (AO090026000303), unnamed protein product (AO090701000128).
Primary alcohol <=> Aldehyde. Primary alcohol + NAD+ <=> Aldehyde + NADH + H+ (R00623, EC 1.1.1.1). Catalysed by S-(hydroxymethyl)glutathione dehydrogenase / alcohol dehydrogenase: unnamed protein product (AO090308000002), unnamed protein product (AO090701000373), unnamed protein product (AO090701000508); alcohol dehydrogenase, propanol-preferring: unnamed protein product (AO090003000261), unnamed protein product (AO090003001407), unnamed protein product (AO090005000125), unnamed protein product (AO090009000634), unnamed protein product (AO090010000616), unnamed protein product (AO090011000117), unnamed protein product (AO090012000375), unnamed protein product (AO090026000555), unnamed protein product (AO090038000108), unnamed protein product (AO090103000187).
Aldehyde <=> Fatty acid. Aldehyde + NAD+ + H2O <=> Fatty acid + NADH + H+ (R00631, EC 1.2.1.3). Catalysed by aldehyde dehydrogenase (NAD+): unnamed protein product (AO090009000417), unnamed protein product (AO090023000467), unnamed protein product (AO090023000697), unnamed protein product (AO090026000741), unnamed protein product (AO090701000318).
Fatty acid => alpha-Hydroxy fatty acid. [Reduced NADPH---hemoprotein reductase] + Fatty acid + Oxygen <=> alpha-Hydroxy fatty acid + [Oxidized NADPH---hemoprotein reductase] + H2O (R04121, EC 1.14.14.1). Catalysed by cytochrome P450 / NADPH-cytochrome P450 reductase: unnamed protein product (AO090001000445), unnamed protein product (AO090005001313), unnamed protein product (AO090020000369).

Compounds on the reference map, across all species:
CoA; Acetyl-CoA; Aldehyde; Butanoyl-CoA; Palmitoyl-CoA; Fatty acid; Primary alcohol; Acyl-carrier protein; Hexadecanoic acid; Acetoacetyl-CoA; Reduced rubredoxin; Oxidized rubredoxin; Glutarate; Hexadecanal; Glutaryl-CoA; Long-chain fatty acid; 1-Hexadecanol; Crotonoyl-CoA; (S)-3-Hydroxybutanoyl-CoA; Alkane; Lauroyl-CoA; Octanoyl-CoA; Tetradecanoyl-CoA; L-Palmitoylcarnitine; 2-trans-Dodecenoyl-CoA; omega-Hydroxy fatty acid; (R)-3-Hydroxybutanoyl-CoA; alpha-Hydroxy fatty acid; (S)-3-Hydroxyhexadecanoyl-CoA; 3-Oxopalmitoyl-CoA; (S)-3-Hydroxytetradecanoyl-CoA; 3-Oxotetradecanoyl-CoA; (S)-3-Hydroxydodecanoyl-CoA; 3-Oxododecanoyl-CoA; (S)-Hydroxydecanoyl-CoA; 3-Oxodecanoyl-CoA; (S)-3-Hydroxyoctanoyl-CoA; 3-Oxooctanoyl-CoA; (S)-Hydroxyhexanoyl-CoA; 3-Oxohexanoyl-CoA; Hexanoyl-CoA; trans-Hex-2-enoyl-CoA; trans-Hexadec-2-enoyl-CoA; trans-Tetradec-2-enoyl-CoA; Decanoyl-CoA; trans-Dec-2-enoyl-CoA; trans-Oct-2-enoyl-CoA; trans,cis-Lauro-2,6-dienoyl-CoA; cis,cis-3,6-Dodecadienoyl-CoA; Long-chain acyl-[acyl-carrier protein]

The pathway described above: Fatty acid degradation - Aspergillus oryzae
KEGG pathway aor00071
Class: Metabolism > Lipid metabolism

Modules complete in this genome:
beta-Oxidation, acyl-CoA synthesis (M00086)
beta-Oxidation (M00087)

Related pathways:
Citrate cycle (TCA cycle); Fatty acid biosynthesis; Fatty acid elongation; Glycerolipid metabolism; Glyoxylate and dicarboxylate metabolism; Butanoate metabolism
